Organism: Anthoceros agrestis
Source: MapMan bin assignment (PLAZA 5.0)

Genes assigned to this bin (1):
- AagrBONN_evm.TU.Sc2ySwM_117.3282

MapMan bin: Protein biosynthesis > ribosome biogenesis > small ribosomal subunit (SSU) > SSU processome > pre-40S ribosomal subunit nuclear assembly > assembly factor (UTP14)
Identifier: 17.1.3.2.1.11
Parent bin: Protein biosynthesis > ribosome biogenesis > small ribosomal subunit (SSU) > SSU processome > pre-40S ribosomal subunit nuclear assembly
